Nucleotide Salvage Pathway in Streptomyces olivochromogenes DSM 40451
Subsystem of EMBL GEMs Streptomyces olivochromogenes DSM 40451, a genome-scale metabolic model of Streptomyces olivochromogenes DSM 40451. It holds 112 reactions and 77 genes.
The model file names no subsystems; reactions are grouped by the subsystem or pathway that their identifiers have in BiGG, VMH, KEGG or MetaCyc, so a group may be only a fragment of its pathway.

1. 2',3'-cyclic-nucleotide phosphodiesterase (UMP) (periplasm) (23PDE2pp), EC 3.1.4.16
   2',3'-Cyclic UMP + H2O -> 3'-UMP + H+  (periplasm)
   Genes: WP_067363955.1 or WP_067374069.1

2. 3'-nucleotidase (UMP) (periplasm) (3NTD2pp), EC 3.1.3.6
   3'-UMP + H2O -> Phosphate + Uridine  (periplasm)
   Genes: WP_067363955.1 or WP_067374069.1

3. 2',3'-cyclic-nucleotide phosphodiesterase (CMP) (periplasm) (23PDE4pp), EC 3.1.4.16
   2',3'-Cyclic CMP + H2O -> 3'-cmp + H+  (periplasm)
   Genes: WP_067363955.1 or WP_067374069.1

4. 3'-nucleotidase (CMP) (periplasm) (3NTD4pp), EC 3.1.3.6
   3'-cmp + H2O -> Cytidine + Phosphate  (periplasm)
   Genes: WP_067363955.1 or WP_067374069.1

5. 2',3'-cyclic-nucleotide phosphodiesterase (AMP) (periplasm) (23PDE7pp), EC 3.1.4.16
   2',3'-Cyclic AMP + H2O -> 3'-AMP + H+  (periplasm)
   Genes: WP_067363955.1 or WP_067374069.1

6. 3'-nucleotidase (AMP) (periplasm) (3NTD7pp), EC 3.1.3.6
   3'-AMP + H2O -> Adenosine + Phosphate  (periplasm)
   Genes: WP_067363955.1 or WP_067374069.1

7. 2',3'-cyclic-nucleotide phosphodiesterase (GMP) (periplasm) (23PDE9pp), EC 3.1.4.16
   2',3'-Cyclic GMP + H2O -> 3'-GMP + H+  (periplasm)
   Genes: WP_067363955.1 or WP_067374069.1

8. 3'-nucleotidase (GMP) (periplasm) (3NTD9pp), EC 3.1.3.6
   3'-GMP + H2O -> Guanosine + Phosphate  (periplasm)
   Genes: WP_067363955.1 or WP_067374069.1

9. Adenylate kinase (ADK1), EC 2.7.4.3
   AMP + ATP <-> 2 ADP  (cytosol)
   Genes: WP_067367086.1 or WP_067378182.1

10. Adentylate kinase (GTP) (ADK3), EC 2.7.4.4
   AMP + GTP <-> ADP + GDP  (cytosol)
   Genes: WP_067367086.1 or WP_067378182.1

11. Adenylate cyclase (ADNCYC), EC 4.6.1.1
   ATP -> CAMP + Diphosphate  (cytosol)
   Genes: WP_079064999.1 or WP_079065539.1

12. 3',5'-cyclic-nucleotide phosphodiesterase (PDE1), EC 3.1.4.53
   CAMP + H2O -> AMP + H+  (cytosol)
   Genes: WP_067375864.1

13. Ap4A synthetase (AP4AS), EC 2.7.7
   2 ATP + H+ -> P1,P4-Bis(5'-adenosyl) tetraphosphate + Diphosphate  (cytosol)
   Genes: WP_067360851.1

14. Ap4A hydrolase (AP4AH), EC 3.6.1.41
   P1,P4-Bis(5'-adenosyl) tetraphosphate + H2O -> 2 ADP + 2 H+  (cytosol)
   Genes: WP_067365882.1 or WP_067375380.1

15. ATP amine hydrolysis (spontaneous) (ATPHs), EC 3.5.4.18
   ATP + H+ + H2O -> ITP + Ammonium  (cytosol)
   Genes: none (spontaneous)

16. Adentylate kinase (ITP) (ADK4)
   AMP + ITP <-> ADP + IDP  (cytosol)
   Genes: WP_067367086.1 or WP_067378182.1

17. Nucleoside-triphosphatase (ITP) (NTP10), EC 3.6.1.5
   H2O + ITP -> H+ + IDP + Phosphate  (cytosol)
   Genes: WP_067368650.1 or WP_099054190.1

18. Nucleoside triphosphate pyrophosphorylase (itp) (NTPP9), EC 3.6.1.8
   H2O + ITP -> H+ + IMP + Diphosphate  (cytosol)
   Genes: WP_067376162.1 or WP_067379724.1

19. Cytosine deaminase (CSND), EC 3.5.4.1
   Cytosine + H+ + H2O -> Ammonium + Uracil  (cytosol)
   Genes: WP_067367197.1 or WP_067367592.1 or WP_067377015.1

20. Pyrimidine-nucleoside phosphorylase (uracil) (PYNP2r), EC 2.4.2.3
   Phosphate + Uridine <-> Alpha-D-Ribose 1-phosphate + Uracil  (cytosol)
   Genes: WP_067365265.1

21. Purine-nucleoside phosphorylase (Adenosine) (PUNP1), EC 2.4.2.1
   Adenosine + Phosphate <-> Adenine + Alpha-D-Ribose 1-phosphate  (cytosol)
   Genes: WP_067367767.1

22. Adenine deaminase (ADD), EC 3.5.4.2
   Adenine + H+ + H2O -> Hypoxanthine + Ammonium  (cytosol)
   Genes: WP_067360174.1

23. Hypoxanthine dehydrogenase (HXAND), EC 1.17.1.4
   H2O + Hypoxanthine + NAD+ -> H+ + NADH + Xanthine  (cytosol)
   Genes: WP_067375644.1 or WP_067375646.1 or (WP_067375649.1 and WP_067379846.1 and WP_067381408.1)

24. Purine-nucleoside phosphorylase (Xanthosine) (PUNP7), EC 2.4.2.1
   Phosphate + Xanthosine <-> Alpha-D-Ribose 1-phosphate + Xanthine  (cytosol)
   Genes: WP_067367767.1

25. Purine-nucleoside phosphorylase (Guanosine) (PUNP3), EC 2.4.2.15
   Guanosine + Phosphate <-> Guanine + Alpha-D-Ribose 1-phosphate  (cytosol)
   Genes: WP_067367767.1

26. Guanine deaminase (GUAD), EC 3.5.4.3
   Guanine + H+ + H2O -> Ammonium + Xanthine  (cytosol)
   Genes: WP_079065923.1

27. Xanthine dehydrogenase (XAND), EC 1.17.1.4
   H2O + NAD+ + Xanthine -> H+ + NADH + Urate  (cytosol)
   Genes: WP_067361537.1 or WP_067375644.1 or WP_067375646.1 or (WP_067375649.1 and WP_067379846.1 and WP_067381408.1)

28. Xanthine phosphoribosyltransferase (XPPT), EC 2.4.2.8
   5-Phospho-alpha-D-ribose 1-diphosphate + Xanthine -> Diphosphate + Xanthosine 5'-phosphate  (cytosol)
   Genes: WP_067374251.1

29. 5'-nucleotidase (XMP) (NTD10), EC 3.1.3.5
   H2O + Xanthosine 5'-phosphate -> Phosphate + Xanthosine  (cytosol)
   Genes: WP_067374069.1

30. Guanine phosphoribosyltransferase (GUAPRT), EC 2.4.2.8
   Guanine + 5-Phospho-alpha-D-ribose 1-diphosphate -> GMP + Diphosphate  (cytosol)
   Genes: WP_067374251.1

31. Guanylate kinase (GMP:ATP) (GK1), EC 2.7.4.8
   ATP + GMP <-> ADP + GDP  (cytosol)
   Genes: WP_054233983.1

32. 5'-nucleotidase (GMP) (NTD9), EC 3.1.3.5
   GMP + H2O -> Guanosine + Phosphate  (cytosol)
   Genes: WP_067374069.1

33. Purine-nucleoside phosphorylase (Deoxyguanosine) (PUNP4), EC 2.4.2.4
   Deoxyguanosine + Phosphate <-> 2-Deoxy-D-ribose 1-phosphate + Guanine  (cytosol)
   Genes: WP_067367767.1

34. Purine-nucleoside phosphorylase (Deoxyadenosine) (PUNP2), EC 2.4.2.1
   Deoxyadenosine + Phosphate <-> 2-Deoxy-D-ribose 1-phosphate + Adenine  (cytosol)
   Genes: WP_067367767.1

35. Purine-nucleoside phosphorylase (Deoxyinosine) (PUNP6), EC 2.4.2.4
   Deoxyinosine + Phosphate <-> 2-Deoxy-D-ribose 1-phosphate + Hypoxanthine  (cytosol)
   Genes: WP_067367767.1

36. Thymidine phosphorylase (TMDPP), EC 2.4.2.4
   Phosphate + Thymidine <-> 2-Deoxy-D-ribose 1-phosphate + Thymine  (cytosol)
   Genes: WP_067366551.1

37. Hypoxanthine phosphoribosyltransferase (Hypoxanthine) (HXPRT), EC 2.4.2.8
   Hypoxanthine + 5-Phospho-alpha-D-ribose 1-diphosphate -> IMP + Diphosphate  (cytosol)
   Genes: WP_067373718.1 or WP_067374251.1

38. Purine-nucleoside phosphorylase (Inosine) (PUNP5), EC 2.4.2.15
   Inosine + Phosphate <-> Hypoxanthine + Alpha-D-Ribose 1-phosphate  (cytosol)
   Genes: WP_067367767.1

39. Adenine phosphoribosyltransferase (ADPT), EC 2.4.2.8
   Adenine + 5-Phospho-alpha-D-ribose 1-diphosphate -> AMP + Diphosphate  (cytosol)
   Genes: WP_067365930.1

40. Pyrimidine oxygenase (PYROX)
   H+ + NADH + O2 + Uracil -> NAD+ + Ureidoacrylate peracid  (cytosol)
   Genes: WP_067372921.1 and WP_067382500.1

41. Peroxyureidoacrylate hydrolase (URACPAH), EC 3.5.1.110
   H2O + Ureidoacrylate peracid -> Carbamate + H+ + Peroxyaminoacrylate  (cytosol)
   Genes: WP_060895669.1 or WP_067381323.1

42. Carbamate deaminase (CBMD), EC 4.2.1.104
   Carbamate + 2 H+ -> CO2 + Ammonium  (cytosol)
   Genes: none (spontaneous)

43. Peroxyaminoacrylate reductase (POAACR)
   NADH + Peroxyaminoacrylate -> 3-Aminoacrylate + H2O + NAD+  (cytosol)
   Genes: WP_054230293.1

44. 3-aminoacrylate hydrolase (3AMACHYD), EC 3.5.1.-
   3-Aminoacrylate + H+ + H2O -> Malonate semialdehyde + Ammonium  (cytosol)
   Genes: WP_067382597.1

45. Uracil phosphoribosyltransferase (UPPRT), EC 2.4.2.9
   5-Phospho-alpha-D-ribose 1-diphosphate + Uracil -> Diphosphate + UMP  (cytosol)
   Genes: WP_067366008.1 or WP_067377226.1

46. 5'-nucleotidase (UMP) (NTD2), EC 3.1.3.5
   H2O + UMP -> Phosphate + Uridine  (cytosol)
   Genes: WP_067371002.1 or WP_067374069.1 or WP_067376059.1

47. UMP kinase (UMPK), EC 2.7.4.4
   ATP + UMP <-> ADP + UDP  (cytosol)
   Genes: WP_054235346.1 or WP_067364937.1

48. Cytidylate kinase (CMP) (CYTK1), EC 2.7.4.25
   ATP + CMP <-> ADP + CDP  (cytosol)
   Genes: WP_067364937.1

49. Nucleoside-diphosphate kinase (ATP:CDP) (NDPK3), EC 2.7.4.6
   ATP + CDP <-> ADP + CTP  (cytosol)
   Genes: WP_054231901.1

50. Nucleoside-triphosphatase (CTP) (NTP5), EC 3.6.1.5
   CTP + H2O -> CDP + H+ + Phosphate  (cytosol)
   Genes: WP_067368650.1 or WP_099054190.1

51. Ribonucleoside-diphosphate reductase (CDP) (RNDR3), EC 1.17.4.1
   CDP + Reduced thioredoxin -> DCDP + H2O + Oxidized thioredoxin  (cytosol)
   Genes: WP_054231635.1 or WP_054236436.1 or WP_067375232.1 or (WP_054228144.1 and WP_067368680.1)

52. Cytidylate kinase (dCMP) (CYTK2), EC 2.7.4.25
   ATP + DCMP <-> ADP + DCDP  (cytosol)
   Genes: WP_067364937.1

53. Nucleoside-diphosphate kinase (ATP:dCDP) (NDPK7), EC 2.7.4.6
   ATP + DCDP <-> ADP + DCTP  (cytosol)
   Genes: WP_054231901.1

54. DCTP deaminase (DCTPD), EC 3.5.4.13
   DCTP + H+ + H2O -> DUTP + Ammonium  (cytosol)
   Genes: WP_067374442.1

55. DUTP diphosphatase (DUTPDP), EC 3.6.1.23
   DUTP + H2O -> DUMP + H+ + Diphosphate  (cytosol)
   Genes: WP_054229931.1 or WP_067376162.1 or WP_067376475.1

56. 5'-nucleotidase (dUMP) (NTD1), EC 3.1.3.89
   DUMP + H2O -> Deoxyuridine + Phosphate  (cytosol)
   Genes: WP_067371002.1 or WP_067374069.1 or WP_067376059.1

57. Deoxyuridine kinase (ATP:Deoxyuridine) (DURIK1), EC 2.7.1.21
   ATP + Deoxyuridine -> ADP + DUMP + H+  (cytosol)
   Genes: WP_067375304.1

58. Thymidylate synthase (TMDS), EC 2.1.1.45
   DUMP + 5,10-Methylenetetrahydrofolate -> 7,8-Dihydrofolate + DTMP  (cytosol)
   Genes: WP_067373383.1

59. DTMP kinase (DTMPK), EC 2.7.4.9
   ATP + DTMP <-> ADP + DTDP  (cytosol)
   Genes: WP_067373816.1

60. Nucleoside-diphosphate kinase (ATP:dTDP) (NDPK4), EC 2.7.4.6
   ATP + DTDP <-> ADP + DTTP  (cytosol)
   Genes: WP_054231901.1

61. Nucleoside triphosphate pyrophosphorylase (dttp) (NTPP7), EC 3.6.1.19
   DTTP + H2O -> DTMP + H+ + Diphosphate  (cytosol)
   Genes: WP_067376162.1 or WP_067376475.1

62. 5'-nucleotidase (dTMP) (NTD5), EC 3.1.3.89
   DTMP + H2O -> Phosphate + Thymidine  (cytosol)
   Genes: WP_067371002.1 or WP_067374069.1 or WP_067376059.1

63. Thymidine kinase (ATP:thymidine) (TMDK1), EC 2.7.1.21
   ATP + Thymidine -> ADP + DTMP + H+  (cytosol)
   Genes: WP_067375304.1

64. Uridylate kinase (dUMP) (URIDK2r), EC 2.7.4.9
   ATP + DUMP <-> ADP + DUDP  (cytosol)
   Genes: WP_067364937.1

65. Nucleoside-diphosphate kinase (ATP:dUDP) (NDPK6), EC 2.7.4.6
   ATP + DUDP <-> ADP + DUTP  (cytosol)
   Genes: WP_054231901.1

66. Nucleoside triphosphate pyrophosphorylase (dctp) (NTPP3), EC 3.6.1.65
   DCTP + H2O -> DCMP + H+ + Diphosphate  (cytosol)
   Genes: WP_067368370.1 or WP_067376162.1 or WP_067376475.1 or WP_067378006.1

67. 5'-nucleotidase (dCMP) (NTD3), EC 3.1.3.89
   DCMP + H2O -> Deoxycytidine + Phosphate  (cytosol)
   Genes: WP_067374069.1

68. Nucleoside triphosphate pyrophosphorylase (ctp) (NTPP4), EC 3.6.1.8
   CTP + H2O -> CMP + H+ + Diphosphate  (cytosol)
   Genes: WP_067368370.1 or WP_067376162.1 or WP_067378006.1

69. Ribonucleoside-triphosphate reductase (CTP) (flavodoxin) (RNTR3c)
   CTP + Flavodoxin (reduced) - obsolete -> DCTP + H2O + Flavodoxin (oxidized) - obsolete  (cytosol)

70. Diguanylate cyclase (DGUNC)
   2 GTP -> 2 Diphosphate + Cyclic diguanosine monophosphate  (cytosol)
   Genes: WP_054232435.1 or WP_067360342.1 or WP_067360344.1 or WP_067360825.1 or WP_067367987.1 or WP_067371486.1 or WP_067371749.1 or WP_067376813.1

71. GTP diphosphohydrolase (GTPH1), EC 3.6.1.5
   GTP + 2 H2O -> GMP + 2 H+ + 2 Phosphate  (cytosol)
   Genes: WP_067365933.1

72. GTP amine hydrolysis (spontaneous) (GTPHs)
   GTP + H+ + H2O -> Ammonium + XTP  (cytosol)
   Genes: none (spontaneous)

73. Nucleoside triphosphate pyrophosphorylase (xtp) (NTPP11), EC 3.6.1.66
   H2O + XTP -> H+ + Diphosphate + Xanthosine 5'-phosphate  (cytosol)
   Genes: WP_067379724.1

74. Guanylate cyclase (GUACYC), EC 4.6.1.2
   GTP -> 3',5'-Cyclic GMP + Diphosphate  (cytosol)
   Genes: WP_079065539.1

75. 3',5'-cyclic-nucleotide phosphodiesterase (PDE4), EC 3.1.4.35
   3',5'-Cyclic GMP + H2O -> GMP + H+  (cytosol)
   Genes: WP_067375864.1

76. Linear diguanylate phosphodiesterase (LDGUNPD)
   H2O + 5-Phosphoguanylyl(3->5)guanosine -> 2 GMP + H+  (cytosol)

77. Nucleoside-diphosphate kinase (ATP:GDP) (NDPK1), EC 2.7.4.6
   ATP + GDP <-> ADP + GTP  (cytosol)
   Genes: WP_054231901.1

78. Nucleoside-diphosphate kinase (ATP:UDP) (NDPK2), EC 2.7.4.6
   ATP + UDP <-> ADP + UTP  (cytosol)
   Genes: WP_054231901.1

79. Nucleoside triphosphate pyrophosphorylase (utp) (NTPP8), EC 3.6.1.8
   H2O + UTP -> H+ + Diphosphate + UMP  (cytosol)
   Genes: WP_067376162.1

80. Nicotinate-nucleotide adenylyltransferase (NNATr), EC 2.7.7.18
   ATP + H+ + Nicotinate D-ribonucleotide <-> Deamino-NAD+ + Diphosphate  (cytosol)
   Genes: WP_079065074.1

81. 5'-nucleotidase (XMP) (NTD10pp), EC 3.1.3.5
   H2O + Xanthosine 5'-phosphate -> Phosphate + Xanthosine  (periplasm)
   Genes: WP_067371481.1

82. 5'-nucleotidase (IMP) (NTD11pp), EC 3.1.3.5
   H2O + IMP -> Inosine + Phosphate  (periplasm)
   Genes: WP_067371481.1

83. 5'-nucleotidase (UMP) (NTD2pp), EC 3.1.3.5
   H2O + UMP -> Phosphate + Uridine  (periplasm)
   Genes: WP_067371481.1

84. 5'-nucleotidase (dCMP) (NTD3pp), EC 3.1.3.89
   DCMP + H2O -> Deoxycytidine + Phosphate  (periplasm)
   Genes: WP_067371481.1

85. 5'-nucleotidase (CMP) (NTD4), EC 3.1.3.91
   CMP + H2O -> Cytidine + Phosphate  (cytosol)
   Genes: WP_067374069.1

86. Cytidine deaminase (CYTD), EC 3.5.4.5
   Cytidine + H+ + H2O -> Ammonium + Uridine  (cytosol)
   Genes: WP_079064936.1

87. 5'-nucleotidase (CMP) (NTD4pp), EC 3.1.3.91
   CMP + H2O -> Cytidine + Phosphate  (periplasm)
   Genes: WP_067371481.1

88. 5'-nucleotidase (dTMP) (NTD5pp), EC 3.1.3.89
   DTMP + H2O -> Phosphate + Thymidine  (periplasm)
   Genes: WP_067371481.1

89. 5'-nucleotidase (dAMP) (NTD6pp), EC 3.1.3.89
   DAMP + H2O -> Deoxyadenosine + Phosphate  (periplasm)
   Genes: WP_067371481.1

90. 5'-nucleotidase (AMP) (NTD7), EC 3.1.3.5
   AMP + H2O -> Adenosine + Phosphate  (cytosol)
   Genes: WP_067374069.1

91. Adenosine deaminase (ADA), EC 3.5.4.4
   Adenosine + H+ + H2O -> Inosine + Ammonium  (cytosol)
   Genes: WP_067366528.1 or WP_067369928.1 or WP_067371175.1

92. Adenosine kinase (ADNK1), EC 2.7.1.74
   Adenosine + ATP -> ADP + AMP + H+  (cytosol)
   Genes: WP_067363557.1 or WP_067378182.1

93. 5'-nucleotidase (AMP) (NTD7pp), EC 3.1.3.5
   AMP + H2O -> Adenosine + Phosphate  (periplasm)
   Genes: WP_067371481.1

94. 5'-nucleotidase (dGMP) (NTD8pp), EC 3.1.3.89
   DGMP + H2O -> Deoxyguanosine + Phosphate  (periplasm)
   Genes: WP_067371481.1

95. 5'-nucleotidase (GMP) (NTD9pp), EC 3.1.3.5
   GMP + H2O -> Guanosine + Phosphate  (periplasm)
   Genes: WP_067371481.1

96. Nucleoside-triphosphatase (GTP) (NTP3), EC 3.6.5.6
   GTP + H2O -> GDP + H+ + Phosphate  (cytosol)
   Genes: WP_067368650.1 or WP_099054190.1

97. Nucleoside triphosphate pyrophosphorylase (gtp) (NTPP2), EC 3.6.1.8
   GTP + H2O -> GMP + H+ + Diphosphate  (cytosol)
   Genes: WP_067368948.1 or WP_067376162.1

98. Nucleoside triphosphate pyrophosphorylase (atp) (NTPP6), EC 3.6.1.8
   ATP + H2O -> AMP + H+ + Diphosphate  (cytosol)
   Genes: WP_067376162.1

99. Nucleoside triphosphate tripolyhydrolase (NTPTP2)
   GTP + H2O -> Guanosine + Inorganic triphosphate  (cytosol)
   Genes: WP_067369704.1

100. Ribonucleoside-diphosphate reductase (ADP) (RNDR1), EC 1.17.4.1
   ADP + Reduced thioredoxin -> DADP + H2O + Oxidized thioredoxin  (cytosol)
   Genes: WP_054231635.1 or WP_054236436.1 or WP_067375232.1 or (WP_054228144.1 and WP_067368680.1)

101. Deoxyadenylate kinase (DADK), EC 2.7.4.3
   ATP + DAMP <-> ADP + DADP  (cytosol)
   Genes: WP_067367086.1 or WP_067376705.1 or WP_067378182.1

102. Nucleoside-diphosphate kinase (ATP:dADP) (NDPK8), EC 2.7.4.6
   ATP + DADP <-> ADP + DATP  (cytosol)
   Genes: WP_054231901.1

103. Nucleoside triphosphate pyrophosphorylase (datp) (NTPP5), EC 3.6.1.19
   DATP + H2O -> DAMP + H+ + Diphosphate  (cytosol)
   Genes: WP_067376162.1

104. 5'-nucleotidase (dAMP) (NTD6), EC 3.1.3.89
   DAMP + H2O -> Deoxyadenosine + Phosphate  (cytosol)
   Genes: WP_067374069.1

105. Deoxyadenosine deaminase (DADA), EC 3.5.4.4
   Deoxyadenosine + H+ + H2O -> Deoxyinosine + Ammonium  (cytosol)
   Genes: WP_067369928.1 or WP_067371175.1

106. Ribonucleoside-diphosphate reductase (GDP) (RNDR2), EC 1.17.4.1
   GDP + Reduced thioredoxin -> DGDP + H2O + Oxidized thioredoxin  (cytosol)
   Genes: WP_054231635.1 or WP_054236436.1 or WP_067375232.1 or (WP_054228144.1 and WP_067368680.1)

107. Deoxyguanylate kinase (dGMP:ATP) (DGK1), EC 2.7.4.8
   ATP + DGMP <-> ADP + DGDP  (cytosol)
   Genes: WP_054233983.1

108. Nucleoside-diphosphate kinase (ATP:dGDP) (NDPK5), EC 2.7.4.6
   ATP + DGDP <-> ADP + DGTP  (cytosol)
   Genes: WP_054231901.1

109. Nucleoside triphosphate pyrophosphorylase (dgtp) (NTPP1), EC 3.6.1.19
   DGTP + H2O -> DGMP + H+ + Diphosphate  (cytosol)
   Genes: WP_067368948.1 or WP_067376162.1

110. 5'-nucleotidase (dGMP) (NTD8), EC 3.1.3.89
   DGMP + H2O -> Deoxyguanosine + Phosphate  (cytosol)
   Genes: WP_067374069.1

111. Nucleoside triphosphate tripolyhydrolase (NTPTP1), EC 3.1.5.1
   DGTP + H2O -> Deoxyguanosine + Inorganic triphosphate  (cytosol)
   Genes: WP_067369704.1

112. Ribonucleoside-diphosphate reductase (UDP) (RNDR4), EC 1.17.4.1
   Reduced thioredoxin + UDP -> DUDP + H2O + Oxidized thioredoxin  (cytosol)
   Genes: WP_054231635.1 or WP_054236436.1 or WP_067375232.1 or (WP_054228144.1 and WP_067368680.1)